Mycoplasmopsis bovis Mb160

Carbohydrate-active enzymes of this genome, by CAZy family (locus or protein name [GenBank protein]).
Taxonomy ID: 28903
Lineage: cellular organisms; Bacteria; Bacillati; Mycoplasmatota; Mycoplasmoidales; Metamycoplasmataceae; Mycoplasmopsis
GlycosylTransferases (GT) in 3 proteins

GT2
  JN825_02500 [QRF86328.1]
  JN825_00300 [QRF86710.1]
  JN825_02930 [QRF86406.1]